Pathway: Mismatch repair - Staphylococcus haemolyticus JCSC1435
KEGG pathway sha03430
Organism: Staphylococcus haemolyticus JCSC1435 (Prokaryotes > Bacteria > Bacilli > Staphylococcus)
Genes are placed on KEGG's reference pathway by orthology. The organism may not use every step.
Class: Genetic Information Processing > Replication and repair

DNA mismatch repair (MMR) is a highly conserved biological pathway that plays a key role in maintaining genomic stability. MMR corrects DNA mismatches generated during DNA replication, thereby preventing mutations from becoming permanent in dividing cells. MMR also suppresses homologous recombination and was recently shown to play a role in DNA damage signaling. Defects in MMR are associated with genome-wide instability, predisposition to certain types of cancer including HNPCC, resistance to certain chemotherapeutic agents, and abnormalities in meiosis and sterility in mammalian systems. The Escherichia coli MMR pathway has been extensively studied and is well characterized. In E. coli, the mismatch-activated MutS-MutL-ATP complex licenses MutH to incise the nearest unmethylated GATC sequence. UvrD and an exonuclease generate a gap. This gap is filled by pol III and DNA ligase. The GATC sites are then methylated by Dam. Several human MMR proteins have been identified based on their homology to E. coli MMR proteins. These include human homologs of MutS and MutL. Although E. coli MutS and MutL proteins are homodimers, human MutS and MutL homologs are heterodimers. The role of hemimethylated dGATC sites as a signal for strand discrimination is not conserved from E. coli to human. Human MMR is presumed to be nick-directed in vivo, and is thought to discriminate daughter and template strands using a strand-specific nick.

## Genes
* mutS (SH1617): DNA mismatch repair protein MutS [K03555]
* mutS2 (SH1817): MutS-like protein [K07456]
* mutL (SH1616): DNA mismatch repair protein MutL [K03572]
* pcrA (SH1046): ATP-depentend DNA helicase [K03657; EC 5.6.2.4]
* unnamed protein product (SH1392): hypothetical protein, similar to exodeoxyribonuclease large subunit [K03601; EC 3.1.11.6]
* unnamed protein product (SH1393): hypothetical protein, similar to exodeoxyribonuclease, small subunit [K03602; EC 3.1.11.6]
* unnamed protein product (SH1285): hypothetical protein, similar to single-strand DNA-specific exonuclease [K07462; EC 3.1.-.-]
* SH1792: single strand DNA binding protein [K03111]
* ssb (SH2627): single-strand DNA-binding protein of phage phi PVL [K03111]
* unnamed protein product (SH0938): hypothetical protein, similar to single-strand DNA binding protein [K03111]
* dnaE (SH1222): DNA polymerase III, alpha chain [K02337; EC 2.7.7.7]
* polC (SH1650): DNA polymerase III alpha chain PolC-type [K03763; EC 2.7.7.7]
* dnaN (SH0002): DNA polymerase III beta chain, sliding clamp subunit [K02338; EC 2.7.7.7]
* dnaX (SH2534): DNA polymerase III gamma and tau subunits [K02343; EC 2.7.7.7]
* unnamed protein product (SH1328): similar to unknown protein [K02340; EC 2.7.7.7]
* unnamed protein product (SH2527): DNA polymerase III delta prime subunit homolog [K02341; EC 2.7.7.7]
* unnamed protein product (SH1059): hypothetical protein, similar to DNA polymerase III, alpha chain PolC type [K02342; EC 2.7.7.7]
* lig (SH1047): DNA ligase [K01972; EC 6.5.1.2]
